# Glycerophospholipid metabolism - Arenibacter antarcticus
KEGG pathway aanr00564
Organism: Arenibacter antarcticus (Prokaryotes > Bacteria > Bacteroidota > Arenibacter)
Derived from the reference map by orthology, which does not show that the pathway is active here.
Only part of this genome's gene assignments is listed here.
Class: Metabolism > Lipid metabolism

## Phosphatidylethanolamine (PE) biosynthesis, PA => PS => PE (module M00093, complete in this genome)
1. Phosphatidate => CDP-diacylglycerol. CTP + Phosphatidate <=> Diphosphate + CDP-diacylglycerol (R01799, EC 2.7.7.41). Catalysed by phosphatidate cytidylyltransferase: KCTC52924_02258.
2. CDP-diacylglycerol => Phosphatidylserine. CDP-diacylglycerol + L-Serine <=> CMP + Phosphatidylserine (R01800, EC 2.7.8.8). Catalysed by CDP-diacylglycerol---serine O-phosphatidyltransferase: pgsA (KCTC52924_02502).
3. Phosphatidylserine => Phosphatidylethanolamine. Phosphatidylserine <=> Phosphatidylethanolamine + CO2 (R02055, EC 4.1.1.65). Catalysed by phosphatidylserine decarboxylase: psd (KCTC52924_02257).

## Further reactions
1,2-Diacyl-sn-glycerol => Phosphatidate. ATP + 1,2-Diacyl-sn-glycerol <=> ADP + Phosphatidate (R02240, EC 2.7.1.107). Catalysed by diacylglycerol kinase (ATP): dgkA (KCTC52924_03396).
sn-Glycero-3-phosphocholine => sn-Glycerol 3-phosphate + Choline. sn-Glycero-3-phosphocholine + H2O <=> Choline + sn-Glycerol 3-phosphate (R01030, EC 3.1.4.46). Catalysed by glycerophosphoryl diester phosphodiesterase: glpQ_2 (KCTC52924_01744).
sn-Glycerol 3-phosphate <=> Glycerone phosphate. sn-Glycerol 3-phosphate + NAD+ <=> Glycerone phosphate + NADH + H+ (R00842, EC 1.1.1.94). Catalysed by glycerol-3-phosphate dehydrogenase (NAD(P)+): gpsA (KCTC52924_01538).
1-Acyl-sn-glycerol 3-phosphate => Phosphatidate. Phosphatidate + CoA <=> 1-Acyl-sn-glycerol 3-phosphate + Acyl-CoA (R02241, EC 2.3.1.51). Catalysed by 1-acyl-sn-glycerol-3-phosphate acyltransferase: KCTC52924_01251.
sn-Glycerol 3-phosphate <=> Glycerone phosphate. sn-Glycerol 3-phosphate + NADP+ <=> Glycerone phosphate + NADPH + H+ (R00844, EC 1.1.1.94). Catalysed by glycerol-3-phosphate dehydrogenase (NAD(P)+): gpsA.
sn-Glycerol 3-phosphate <=> Glycerone phosphate. sn-Glycerol 3-phosphate + FAD <=> Glycerone phosphate + FADH2 (R00848, EC 1.1.5.3). Catalysed by glycerol-3-phosphate dehydrogenase: glpD (KCTC52924_01537), glpD2 (KCTC52924_03447).
sn-Glycero-3-phosphoethanolamine => Ethanolamine + sn-Glycerol 3-phosphate. sn-Glycero-3-phosphoethanolamine + H2O <=> Ethanolamine + sn-Glycerol 3-phosphate (R01470, EC 3.1.4.46). Catalysed by glycerophosphoryl diester phosphodiesterase: glpQ_2.
Phosphatidylglycerol => Cardiolipin. 2 Phosphatidylglycerol <=> Cardiolipin + Glycerol (R07390, EC 2.7.8.-). Catalysed by cardiolipin synthase A/B: clsA_1 (KCTC52924_03264), clsA_2 (KCTC52924_03661), clsA_3 (KCTC52924_03806).

## Modules complete in this genome
Phosphatidylethanolamine (PE) biosynthesis, PA => PS => PE (M00093)
